# Streptomycin biosynthesis - Paraburkholderia caffeinilytica
KEGG pathway pcaf00521
Organism: Paraburkholderia caffeinilytica (Prokaryotes > Bacteria > Betaproteobacteria > Paraburkholderia)
Derived from the reference map by orthology, which does not show that the pathway is active here.
Class: Metabolism > Biosynthesis of other secondary metabolites

dTDP-L-Rha biosynthesis, Glc-1P => dTDP-L-Rha (module M00793, complete in this genome)
(1) D-Glucose 1-phosphate => dTDP-glucose. dTTP + D-Glucose 1-phosphate <=> Diphosphate + dTDP-glucose (R02328, EC 2.7.7.24). Catalysed by glucose-1-phosphate thymidylyltransferase: DSC91_002468, DSC91_006043.
(2) dTDP-glucose => dTDP-4-oxo-6-deoxy-D-glucose. dTDP-glucose <=> dTDP-4-oxo-6-deoxy-D-glucose + H2O (R06513, EC 4.2.1.46). Catalysed by dTDP-glucose 4,6-dehydratase: DSC91_002466, DSC91_006042.
(3) dTDP-4-oxo-6-deoxy-D-glucose <=> dTDP-4-dehydro-beta-L-rhamnose (R06514, EC 5.1.3.13). Catalysed by dTDP-4-dehydrorhamnose 3,5-epimerase: DSC91_001422, DSC91_002469, DSC91_006044, DSC91_006575.
(4) dTDP-4-dehydro-beta-L-rhamnose => dTDP-L-rhamnose. dTDP-L-rhamnose + NADP+ <=> dTDP-4-dehydro-beta-L-rhamnose + NADPH + H+ (R02777, EC 1.1.1.133). Catalysed by dTDP-4-dehydrorhamnose reductase: DSC91_006045, DSC91_006451.

Further reactions
* D-Glucose 1-phosphate <=> D-Glucose 6-phosphate (R08639, EC 5.4.2.2). Catalysed by phosphomannomutase / phosphoglucomutase: DSC91_006083.
* 1D-myo-Inositol 3-phosphate => myo-Inositol. 1D-myo-Inositol 3-phosphate + H2O <=> myo-Inositol + Orthophosphate (R01187, EC 3.1.3.25). Catalysed by myo-inositol-1(or 4)-monophosphatase: DSC91_003869.
* myo-Inositol => 2,4,6/3,5-Pentahydroxycyclohexanone. myo-Inositol + NAD+ <=> 2,4,6/3,5-Pentahydroxycyclohexanone + NADH + H+ (R01183, EC 1.1.1.18). Catalysed by myo-inositol 2-dehydrogenase / D-chiro-inositol 1-dehydrogenase: DSC91_004169, DSC91_007504.

Modules complete in this genome
* dTDP-L-Rha biosynthesis, Glc-1P => dTDP-L-Rha (M00793)
